Pathway: Glyoxylate and dicarboxylate metabolism - Faecalibacterium duncaniae A2165
KEGG pathway fpra00630
Organism: Faecalibacterium duncaniae A2165 (Prokaryotes > Bacteria > Clostridia > Faecalibacterium)
Projected from a reference pathway through KEGG orthologs, so not all of it need apply to this organism.
Class: Metabolism > Carbohydrate metabolism

Reactions:
- Acetyl-CoA => Acetoacetyl-CoA. 2 Acetyl-CoA <=> CoA + Acetoacetyl-CoA (R00238, EC 2.3.1.9). Catalysed by acetyl-CoA C-acetyltransferase: CG447_01810.
- 2-Phosphoglycolate => Glycolate. 2-Phosphoglycolate + H2O <=> Glycolate + Orthophosphate (R01334, EC 3.1.3.18). Catalysed by phosphoglycolate phosphatase: CG447_01465, CG447_09030.
- Hydroxypyruvate => D-Glycerate. D-Glycerate + NAD+ <=> Hydroxypyruvate + NADH + H+ (R01388, EC 1.1.1.29). Catalysed by glycerate dehydrogenase: CG447_03610.
- Acetyl-CoA + Oxaloacetate <=> Citrate. Citrate + CoA <=> Acetyl-CoA + H2O + Oxaloacetate (R00351, EC 2.3.3.5). Catalysed by 2-methylcitrate synthase: CG447_13010.
- Glycolate <=> Glyoxylate. Glycolate + NAD+ <=> Glyoxylate + NADH + H+ (R00717, EC 1.1.1.29). Catalysed by glycerate dehydrogenase: CG447_03610.
- L-Glutamate => L-Glutamine. ATP + L-Glutamate + Ammonia <=> ADP + Orthophosphate + L-Glutamine (R00253, EC 6.3.1.2). Catalysed by glutamine synthetase: CG447_00620, CG447_00625.
- D-Glycerate => 2-Phospho-D-glycerate. D-Glycerate + ATP <=> 2-Phospho-D-glycerate + ADP (R08572, EC 2.7.1.165). Catalysed by glycerate 2-kinase: CG447_11780.
- 4-Hydroxy-2-oxoglutarate <=> Pyruvate + Glyoxylate (R00470, EC 4.1.3.42). Catalysed by 2-dehydro-3-deoxyphosphogluconate aldolase / (4S)-4-hydroxy-2-oxoglutarate aldolase: CG447_12625.
- Ethylene glycol <=> Glycolaldehyde. Ethylene glycol + NAD+ <=> Glycolaldehyde + NADH + H+ (R01781, EC 1.1.1.77). Catalysed by lactaldehyde reductase: CG447_04420.
